NADH dehydrogenase in Selenobaculum gbiensis ICN-92133

Genome GCF_030273445.1 (Negativicutes); 13 of 15 orthologous groups present.

- NuoB, NADH:ubiquinone oxidoreductase 20 kD subunit (chain B) or related Fe-S oxidoreductase (COG0377; EC 7.1.1.2): P3F81_RS09110 (WP_147670395.1, 172 aa)
- NuoD, NADH:ubiquinone oxidoreductase 49 kD subunit (chain D) (COG0649; EC 7.1.1.2): P3F81_RS09100 (WP_147670399.1, 366 aa)
- NuoK, NADH:ubiquinone oxidoreductase subunit 11 or 4L (chain K) (COG0713; EC 7.1.1.2): P3F81_RS09080 (WP_147670409.1, 103 aa)
- NuoA, NADH:ubiquinone oxidoreductase subunit 3 (chain A) (COG0838; EC 7.1.1.2): P3F81_RS09115 (WP_147670393.1, 117 aa)
- NuoJ, NADH:ubiquinone oxidoreductase subunit 6 (chain J) (COG0839; EC 7.1.1.2): P3F81_RS09085 (WP_147670407.1, 167 aa)
- NuoC, NADH:ubiquinone oxidoreductase 27 kD subunit (chain C) (COG0852; EC 7.1.1.2): P3F81_RS09105 (WP_147670397.1, 156 aa)
- NuoH, NADH:ubiquinone oxidoreductase subunit 1 (chain H) (COG1005; EC 7.1.1.2): P3F81_RS09095 (WP_147670401.1, 345 aa)
- NuoN, NADH:ubiquinone oxidoreductase subunit 2 (chain N) (COG1007; EC 7.1.1.2): P3F81_RS09065 (WP_147670415.1, 475 aa)
- NuoM, NADH:ubiquinone oxidoreductase subunit 4 (chain M) (COG1008; EC 7.1.1.2): P3F81_RS09070 (WP_147670413.1, 511 aa)
- NuoL, Membrane H+-translocase/NADH:ubiquinone oxidoreductase subunit 5 (chain L)/Multisubunit Na+/H+ antiporter, MnhA subunit (COG1009; EC 7.1.1.2): P3F81_RS09075 (WP_147670411.1, 635 aa)
- NuoI, Formate hydrogenlyase subunit 6/NADH:ubiquinone oxidoreductase 23 kD subunit (chain I) (COG1143; EC 7.1.1.2): P3F81_RS00595 (WP_309320527.1, 105 aa), P3F81_RS09090 (WP_147670404.1, 135 aa), P3F81_RS12725 (WP_147669431.1, 543 aa)
- NuoF, NADH:ubiquinone oxidoreductase, NADH-binding 51 kD subunit (chain F) (COG1894; EC 7.1.1.2): P3F81_RS01340 (WP_147667068.1, 413 aa)
- NuoE, NADH:ubiquinone oxidoreductase 24 kD subunit (chain E) (COG1905; EC 7.1.1.2): P3F81_RS01335 (WP_147667070.1, 165 aa)
Not found in this genome: NuoG (COG1034), NDUFA12 (COG3761)
